Pathway: Selenocompound metabolism - Streptomyces hawaiiensis
KEGG pathway shaw00450
Organism: Streptomyces hawaiiensis (Prokaryotes > Bacteria > Actinomycetota > Streptomyces)
Genes are placed on KEGG's reference pathway by orthology. The organism may not use every step.
Only part of this genome's gene assignments is listed here.
Class: Metabolism > Metabolism of other amino acids

[Reactions]
* L-Selenocysteine => L-Selenocystathionine. O-Phosphorylhomoserine + L-Selenocysteine <=> L-Selenocystathionine + Orthophosphate (R04944, EC 2.5.1.48). Catalysed by cystathionine gamma-synthase: CEB94_04650.
* Selenohomocysteine => L-Selenomethionine. Selenohomocysteine + 5-Methyltetrahydropteroyltri-L-glutamate <=> L-Selenomethionine + Tetrahydropteroyltri-L-glutamate (R09365, EC 2.1.1.13). Catalysed by 5-methyltetrahydrofolate--homocysteine methyltransferase: metH (CEB94_08685).
* L-Selenomethionine => Selenomethionyl-tRNA(Met). ATP + L-Selenomethionine + tRNA(Met) <=> AMP + Diphosphate + Selenomethionyl-tRNA(Met) (R04773, EC 6.1.1.10). Catalysed by methionyl-tRNA synthetase: CEB94_21060.
* L-Selenocysteine => L-Selenocystathionine. O-Succinyl-L-homoserine + L-Selenocysteine <=> L-Selenocystathionine + Succinate (R04946, EC 2.5.1.48). Catalysed by cystathionine gamma-synthase: CEB94_04650.
